EMBL GEMs Acidovorax soli DSM 25157: Folate Metabolism
Organism: Acidovorax soli DSM 25157
13 reactions and 10 genes.
The model file names no subsystems; reactions are grouped by the subsystem or pathway that their identifiers have in BiGG, VMH, KEGG or MetaCyc, so a group may be only a fragment of its pathway.

reaction | equation | compartment | EC | gene rule | PMID
Glycolaldehyde dehydrogenase | Glycolaldehyde + H2O + NAD+ => Glycolate + 2 H+ + NADH | cytosol | 1.2.1.21 | BLW02_RS00395 | -
2-amino-4-hydroxy-6-hydroxymethyldihydropteridine diphosphokinase | ATP + 2 Amino 4 hydroxy 6 hydroxymethyl 7 8 dihydropteridine => AMP + H+ + 2 Amino 4 hydroxy 6 hydroxymethyl 7 8 dihydropteridine diphosphate | cytosol | - | folK | -
Dihydropteroate synthase | 4-Aminobenzoate + 2 Amino 4 hydroxy 6 hydroxymethyl 7 8 dihydropteridine diphosphate => Dihydropteroate + Diphosphate | cytosol | 2.5.1.15 | folP or folK | -
Methylenetetrahydrofolate dehydrogenase (NADP) | 5,10-Methylenetetrahydrofolate + NADP+ <=> 5,10-Methenyltetrahydrofolate + NADPH | cytosol | 1.5.1.5 | folD | -
Methenyltetrahydrofolate cyclohydrolase | H2O + 5,10-Methenyltetrahydrofolate <=> 10-Formyltetrahydrofolate + H+ | cytosol | 3.5.4.9 | folD | -
Formyltetrahydrofolate deformylase | 10-Formyltetrahydrofolate + H2O => Formate + H+ + 5,6,7,8-Tetrahydrofolate | cytosol | 3.5.1.10 | purU | -
Tetrahydrofolate aminomethyltransferase | H2O + 5,10-Methenyltetrahydrofolate => 5-Formyltetrahydrofolate + H+ | cytosol | 2.1.2.10 | glyA | -
Aminomethyltransferase | 5-Formyltetrahydrofolate + H+ => H2O + 5,10-Methenyltetrahydrofolate | cytosol | 2.1.2.10 | BLW02_RS06455 | -
5-Formyltetrahydrofolate | 5-Formyltetrahydrofolate + L-Glutamate + H+ => 5,6,7,8-Tetrahydrofolate + N-Formyl-L-glutamate | cytosol | 2.1.2.5 | - | -
Methylenetetrahydrofolate dehydrogenase  NAD | 5,10-Methylenetetrahydrofolate + NAD+ => 5,10-Methenyltetrahydrofolate + NADH | cytosol | 1.5.1.15 | badH | -
5 10 methylenetetrahydrofolatereductase  NADPH | 2 H+ + 5,10-Methylenetetrahydrofolate + NADPH => 5-Methyltetrahydrofolate + NADP+ | cytosol | 1.5.1.20 | metF | -
Dihydrofolate reductase | 7,8-Dihydrofolate + NADP+ <=> NADPH + Folate | cytosol | - | - | -
Folate reductase | NADPH + Folate => 7,8-Dihydrofolate + NADP+ | cytosol | 1.5.1.3 | BLW02_RS15665 | -